L-lysine degradation via saccharopine pathway in Shewanella baltica OS155

Class: Amino-acid degradation. Proteins placed by automatic annotation (unreviewed entries).

Sub-pathway: glutaryl-CoA from L-lysine
Step 6 of 6: dihydrolipoyllysine-residue succinyltransferase (EC 2.3.1.61). Genes: Sbal_2514 (A3D5J4)
  N(6)-[(R)-dihydrolipoyl]-L-lysyl-[protein] + succinyl-CoA = N(6)-[(R)-S(8)-succinyldihydrolipoyl]-L-lysyl-[protein] + CoA [RHEA:15213]
